Organism: Caenorhabditis brenneri. Proteins placed by automatic annotation (unreviewed entries).

Other members. Genes: CAEBREN_13238 (G0N5K4)

Pathway: 5-phospho-alpha-D-ribose 1-diphosphate biosynthesis (metabolic intermediate biosynthesis) in Caenorhabditis brenneri.
